Organism: Chenopodium quinoa
Source: MapMan bin assignment (MapMan store resource 546)

Genes assigned to this bin (4):
aur62021315-ra, aur62027360-ra, aur62033232-ra, aur62031282-ra

MapMan bin: RNA processing > organelle machinery > RNA homeostasis > plastidial mRNA stabilisation > stability factor (PPR10)
Identifier: 16.6.3.3.7
Parent bin: RNA processing > organelle machinery > RNA homeostasis > plastidial mRNA stabilisation
